Organism: Marinomonas aquimarina. Proteins placed by automatic annotation (unreviewed entries).

Sub-pathway: 2-amino-4-hydroxy-6-hydroxymethyl-7,8-dihydropteridine diphosphate from 7,8-dihydroneopterin triphosphate
Step 3 of 4: dihydroneopterin aldolase (EC 4.1.2.25); 7,8-dihydroneopterin epimerase (EC 5.1.99.8). Genes: folB (MAQ5080_02674, A0A1A8TLT1)
  7,8-dihydroneopterin = 6-hydroxymethyl-7,8-dihydropterin + glycolaldehyde [RHEA:10540]
  7,8-dihydroneopterin = 7,8-dihydromonapterin [RHEA:45328]

Sub-pathway: 7,8-dihydrofolate from 2-amino-4-hydroxy-6-hydroxymethyl-7,8-dihydropteridine diphosphate and 4-aminobenzoate
Step 1 of 2: dihydropteroate synthase (EC 2.5.1.15). Genes: folP (MAQ5080_00926, A0A1A8T8I3)
  (7,8-dihydropterin-6-yl)methyl diphosphate + 4-aminobenzoate = 7,8-dihydropteroate + diphosphate [RHEA:19949]
Step 2 of 2: tetrahydrofolate synthase (EC 6.3.2.17); dihydrofolate synthase (EC 6.3.2.12). Genes: folC (MAQ5080_03131, A0A1A8TQ98)
  (6S)-5,6,7,8-tetrahydrofolyl-(gamma-L-Glu)(n) + L-glutamate + ATP = (6S)-5,6,7,8-tetrahydrofolyl-(gamma-L-Glu)(n+1) + ADP + phosphate + H(+) [RHEA:10580]
  7,8-dihydropteroate + L-glutamate + ATP = 7,8-dihydrofolate + ADP + phosphate + H(+) [RHEA:23584]
  (6R)-5,10-methylenetetrahydrofolyl-(gamma-L-Glu)(n) + L-glutamate + ATP = (6R)-5,10-methylenetetrahydrofolyl-(gamma-L-Glu)(n+1) + ADP + phosphate + H(+) [RHEA:51912]
  10-formyltetrahydrofolyl-(gamma-L-Glu)(n) + L-glutamate + ATP = 10-formyltetrahydrofolyl-(gamma-L-Glu)(n+1) + ADP + phosphate + H(+) [RHEA:51904]

Sub-pathway: 5,6,7,8-tetrahydrofolate from 7,8-dihydrofolate
Step 1 of 1: dihydrofolate reductase (EC 1.5.1.3). Genes: dhfrIII (MAQ5080_02804, A0A1A8TM92)
  (6S)-5,6,7,8-tetrahydrofolate + NADP(+) = 7,8-dihydrofolate + NADPH + H(+) [RHEA:15009]

Not placed at a step:
Other members. Genes: folK (MAQ5080_01570, A0A1A8TAV6)

Pathway: tetrahydrofolate biosynthesis (cofactor biosynthesis) in Marinomonas aquimarina.
